Heme O biosynthesis in Paracoccus liaowanqingii

Class: Porphyrin-containing compound metabolism. Proteins placed by automatic annotation (unreviewed entries).

Sub-pathway: heme O from protoheme
Step 1 of 1: heme o synthase (EC 2.5.1.141). Genes: ctaB (E4L95_03485, A0A4Z1CRC9)
  heme b + (2E,6E)-farnesyl diphosphate + H2O = Fe(II)-heme o + diphosphate [RHEA:28070]
